Tricarboxylic acid cycle in Phytophthora cactorum

Class: Carbohydrate metabolism. Proteins placed by automatic annotation (unreviewed entries).

Sub-pathway: succinate from succinyl-CoA (ligase route)
Step 1 of 1: succinate--CoA ligase (ADP-forming) (EC 6.2.1.5). Genes: PC110_g18980 (A0A329RMP9), PC110_g14998 (A0A329RYX6)
  succinate + ATP + CoA = succinyl-CoA + ADP + phosphate [RHEA:17661]

Sub-pathway: fumarate from succinate (eukaryal route)
Step 1 of 1: succinate dehydrogenase (EC 1.3.5.1). Genes: PC110_g16095 (A0A329RSI2), PC110_g9808 (A0A329SB42), PC110_g688 (A0A329T3K0)
  a quinone + succinate = fumarate + a quinol [RHEA:40523]
